L-lysine degradation via saccharopine pathway in Legionella antarctica

Class: Amino-acid degradation. Proteins placed by automatic annotation (unreviewed entries).

Sub-pathway: glutaryl-CoA from L-lysine
Step 6 of 6: dihydrolipoyllysine-residue succinyltransferase (EC 2.3.1.61). Genes: sucB (TUM19329_31030, A0A6F8T9K8)
  N(6)-[(R)-dihydrolipoyl]-L-lysyl-[protein] + succinyl-CoA = N(6)-[(R)-S(8)-succinyldihydrolipoyl]-L-lysyl-[protein] + CoA [RHEA:15213]
